MapMan bin: Protein homeostasis > ubiquitin-proteasome system > N-degron pathways > Pro/N-degron pathway > GID ubiquitination complex > ubiquitin ligase component GID2
Species: Daucus carota
Database: MapMan bin assignment (PLAZA 5.0)
Identifier: 19.2.1.3.1.2
Parent bin: Protein homeostasis > ubiquitin-proteasome system > N-degron pathways > Pro/N-degron pathway > GID ubiquitination complex

Genes assigned to this bin (2):
- DCAR_021897
- DCAR_025847
